Organism: Methanothermobacter thermautotrophicus Delta H, genome GCF_000008645.1 (Euryarchaeota); 8 of 14 orthologous groups of one pathway present.

- GlnS, Glutamyl-tRNA synthetase (COG0008; EC 6.1.1.17): MTH_RS00255 (WP_010875691.1, 553 aa)
- HemA, Glutamyl-tRNA reductase (COG0373; EC 1.2.1.70): MTH_RS04785 (WP_048060949.1, 399 aa)
- HemL, Glutamate-1-semialdehyde aminotransferase (COG0001; EC 5.4.3.8): MTH_RS01035 (WP_010875867.1, 420 aa)
- HemB, Delta-aminolevulinic acid dehydratase (porphobilinogen synthase) (COG0113; EC 4.2.1.24): MTH_RS03490 (WP_048060891.1, 322 aa)
- HemC, Porphobilinogen deaminase (COG0181; EC 2.5.1.61): MTH_RS04125 (WP_010876507.1, 289 aa)
- HemD, Uroporphyrinogen-III synthase (COG1587; EC 4.2.1.75): MTH_RS00755 (WP_048060760.1, 266 aa)
- FldA, Protoporphyrinogen IX dehydrogenase (menaquionone) (COG0716; EC 1.3.5.3): MTH_RS03990 (WP_238374244.1, 166 aa), MTH_RS09450 (WP_010877401.1, 86 aa)
- CysG2, Siroheme synthase (precorrin-2 oxidase/ferrochelatase domain) (COG1648; EC 1.3.1.76): MTH_RS04790 (WP_048060950.1, 205 aa)
Not found in this genome: HemE (COG0407), HemF (COG0408), HemN (COG0635), HemY (COG1232), HemJ (COG1981), HemH (COG0276)

Pathway or system: Heme biosynthesis.
